Organism: Romboutsia lituseburensis DSM 797. Proteins placed by automatic annotation (unreviewed entries).

Sub-pathway: 4-methyl-5-(2-phosphoethyl)-thiazole from 5-(2-hydroxyethyl)-4-methylthiazole
Step 1 of 1: hydroxyethylthiazole kinase (EC 2.7.1.50). Genes: thiM (SAMN04515677_104341, A0A1G9PFJ8)
  5-(2-hydroxyethyl)-4-methylthiazole + ATP = 4-methyl-5-(2-phosphooxyethyl)-thiazole + ADP + H(+) [RHEA:24212]

Sub-pathway: thiamine phosphate from 4-amino-2-methyl-5-diphosphomethylpyrimidine and 4-methyl-5-(2-phosphoethyl)-thiazole
Step 1 of 1: thiamine phosphate synthase (EC 2.5.1.3). Genes: thiE (SAMN04515677_102252, A0A1G9KS81)
  2-(2-carboxy-4-methylthiazol-5-yl)ethyl phosphate + 4-amino-2-methyl-5-(diphosphooxymethyl)pyrimidine + 2 H(+) = thiamine phosphate + CO2 + diphosphate [RHEA:47848]
  4-methyl-5-(2-phosphooxyethyl)-thiazole + 4-amino-2-methyl-5-(diphosphooxymethyl)pyrimidine + H(+) = thiamine phosphate + diphosphate [RHEA:22328]
  2-[(2R,5Z)-2-carboxy-4-methylthiazol-5(2H)-ylidene]ethyl phosphate + 4-amino-2-methyl-5-(diphosphooxymethyl)pyrimidine + 2 H(+) = thiamine phosphate + CO2 + diphosphate [RHEA:47844]

Not placed at a step:
Member: tRNA uracil 4-sulfurtransferase (EC 2.8.1.4). Genes: thiI (SAMN04515677_106125, A0A1G9R6Q9)
  [ThiI sulfur-carrier protein]-S-sulfanyl-L-cysteine + a uridine in tRNA + 2 reduced [2Fe-2S]-[ferredoxin] + ATP + H(+) = [ThiI sulfur-carrier protein]-L-cysteine + a 4-thiouridine in tRNA + 2 oxidized [2Fe-2S]-[ferredoxin] + AMP + diphosphate [RHEA:24176]
  [ThiS sulfur-carrier protein]-C-terminal Gly-Gly-AMP + S-sulfanyl-L-cysteinyl-[cysteine desulfurase] + AH2 = [ThiS sulfur-carrier protein]-C-terminal-Gly-aminoethanethioate + L-cysteinyl-[cysteine desulfurase] + A + AMP + 2 H(+) [RHEA:43340]
Member: thiazole synthase (EC 2.8.1.10). Genes: thiG (SAMN04515677_102318, A0A1G9KYP4)
  [ThiS sulfur-carrier protein]-C-terminal-Gly-aminoethanethioate + 2-iminoacetate + 1-deoxy-D-xylulose 5-phosphate = [ThiS sulfur-carrier protein]-C-terminal Gly-Gly + 2-[(2R,5Z)-2-carboxy-4-methylthiazol-5(2H)-ylidene]ethyl phosphate + 2 H2O + H(+) [RHEA:26297]
Member: aminopyrimidine aminohydrolase (EC 3.5.99.2). Genes: SAMN04515677_104342 (A0A1G9PHE3)
  4-amino-5-aminomethyl-2-methylpyrimidine + H2O = 4-amino-5-hydroxymethyl-2-methylpyrimidine + NH4(+) [RHEA:31799]
  thiamine + H2O = 5-(2-hydroxyethyl)-4-methylthiazole + 4-amino-5-hydroxymethyl-2-methylpyrimidine + H(+) [RHEA:17509]

Pathway: thiamine diphosphate biosynthesis (cofactor biosynthesis) in Romboutsia lituseburensis DSM 797.
